Ubiquinone and other terpenoid-quinone biosynthesis - Kangiella sediminilitoris
KEGG pathway ksd00130
Organism: Kangiella sediminilitoris (Prokaryotes > Bacteria > other Gammaproteobacteria > Kangiella)
Genes are placed on KEGG's reference pathway by orthology. The organism may not use every step.
Class: Metabolism > Metabolism of cofactors and vitamins

Ubiquinone (UQ), also called coenzyme Q, and plastoquinone (PQ) are electron carriers in oxidative phosphorylation and photosynthesis, respectively. The quinoid nucleus of ubiquinone is derived from the shikimate pathway; 4-hydroxybenzoate is directly formed from chorismate in bacteria, while it can be formed from either chorismate or tyrosine in yeast. The following biosynthesis of terpenoid moiety involves reactions of prenylation, decarboxylation, and three hydroxylations alternating with three methylations. The order of these reactions are somewhat different between bacteria and yeast. Phylloquinone (vitamin K1), menaquinone (vitamin K2), and tocopherol (vitamin E) are fat-soluble vitamins. Phylloquinone is a compound present in all photosynthetic plants serving as a cofactor for photosystem I-mediated electron transport. Menaquinone is an obligatory component of the electron-transfer pathway in bacteria.

Ubiquinone biosynthesis, prokaryotes, chorismate (+ polyprenyl-PP) => ubiquinol (module M00117, partly present):
(1) Chorismate <=> 4-Hydroxybenzoate. 4-Hydroxybenzoate + Pyruvate <=> Chorismate (R01302, EC 4.1.3.40). Catalysed by chorismate lyase: KS2013_83.
(2) 4-Hydroxybenzoate + all-trans-Polyprenyl diphosphate => 4-Hydroxy-3-polyprenylbenzoate. Reaction R05000. No gene is listed for this step.
(3) 4-Hydroxy-3-polyprenylbenzoate => 2-Polyprenylphenol. 2-Polyprenylphenol + CO2 <=> 4-Hydroxy-3-polyprenylbenzoate (R04985, EC 4.1.1.98). Catalysed by 4-hydroxy-3-polyprenylbenzoate decarboxylase: KS2013_2286; flavin prenyltransferase: KS2013_1839.
(4) 2-Polyprenylphenol => 2-Polyprenyl-6-hydroxyphenol. 2-Polyprenylphenol + NADPH + H+ + Oxygen <=> 2-Polyprenyl-6-hydroxyphenol + NADP+ + H2O (R08768, EC 1.14.13.240). Catalysed by 2-polyprenylphenol 6-hydroxylase: KS2013_156.
(5) 2-Polyprenyl-6-hydroxyphenol => 2-Polyprenyl-6-methoxyphenol. 2-Polyprenyl-6-hydroxyphenol + S-Adenosyl-L-methionine <=> 2-Polyprenyl-6-methoxyphenol + S-Adenosyl-L-homocysteine (R08769, EC 2.1.1.222). Catalysed by 2-polyprenyl-6-hydroxyphenyl methylase / 3-demethylubiquinone-9 3-methyltransferase: KS2013_1488.
(6) 2-Polyprenyl-6-methoxyphenol => 2-Methoxy-6-all-trans-polyprenyl-1,4-benzoquinol. 2-Polyprenyl-6-methoxyphenol + Oxygen <=> 2-Methoxy-6-all-trans-polyprenyl-1,4-benzoquinol + H2O (R12658, EC 1.14.13.-). Catalysed by 2-octaprenyl-6-methoxyphenol hydroxylase: KS2013_154.
(7) 2-Methoxy-6-all-trans-polyprenyl-1,4-benzoquinol => 5-Methoxy-2-methyl-3-(all-trans-polyprenyl)benzene-1,4-diol. S-Adenosyl-L-methionine + 2-Methoxy-6-all-trans-polyprenyl-1,4-benzoquinol <=> S-Adenosyl-L-homocysteine + 5-Methoxy-2-methyl-3-(all-trans-polyprenyl)benzene-1,4-diol (R09737, EC 2.1.1.201). Catalysed by demethylmenaquinone methyltransferase / 2-methoxy-6-polyprenyl-1,4-benzoquinol methylase: KS2013_349.
(8) 5-Methoxy-2-methyl-3-(all-trans-polyprenyl)benzene-1,4-diol => 3-Demethylubiquinol. 5-Methoxy-2-methyl-3-(all-trans-polyprenyl)benzene-1,4-diol + Reduced acceptor + Oxygen <=> 3-Demethylubiquinol + Acceptor + H2O (R12067, EC 1.14.99.60). Catalysed by 3-demethoxyubiquinol 3-hydroxylase: KS2013_2153.
(9) 3-Demethylubiquinol => Ubiquinol. S-Adenosyl-L-methionine + 3-Demethylubiquinol <=> S-Adenosyl-L-homocysteine + Ubiquinol (R12657, EC 2.1.1.64). Catalysed by 2-polyprenyl-6-hydroxyphenyl methylase / 3-demethylubiquinone-9 3-methyltransferase: KS2013_1488.

Ubiquinone biosynthesis, O2-independent, prokaryotes, chorismate (+ polyprenyl-PP) => ubiquinol (module M00989, partly present):
(1) Chorismate <=> 4-Hydroxybenzoate. Reaction R01302 (KS2013_83), as in step 1 of module M00117.
(2) 4-Hydroxybenzoate + all-trans-Polyprenyl diphosphate => 4-Hydroxy-3-polyprenylbenzoate. Reaction R05000. No gene is listed for this step.
(3) 4-Hydroxy-3-polyprenylbenzoate => 2-Polyprenylphenol. Reaction R04985 (KS2013_2286, KS2013_1839), as in step 3 of module M00117.
(4) 2-Polyprenylphenol => 2-Polyprenyl-6-hydroxyphenol. 2-Polyprenylphenol + Prephenate + Acceptor <=> 2-Polyprenyl-6-hydroxyphenol + Phenylpyruvate + CO2 + Reduced acceptor (R13439, EC 1.97.1.15). Catalysed by 2-(all-trans-polyprenyl)phenol 6-hydroxylase (prephenate) UbiU: KS2013_1419; 2-(all-trans-polyprenyl)phenol 6-hydroxylase (prephenate) UbiV: KS2013_1420.
(5) 2-Polyprenyl-6-hydroxyphenol => 2-Polyprenyl-6-methoxyphenol. Reaction R08769 (KS2013_1488), as in step 5 of module M00117.
(6) 2-Polyprenyl-6-methoxyphenol => 2-Methoxy-6-all-trans-polyprenyl-1,4-benzoquinol. 2-Polyprenyl-6-methoxyphenol + Prephenate + Acceptor <=> 2-Methoxy-6-all-trans-polyprenyl-1,4-benzoquinol + Phenylpyruvate + CO2 + Reduced acceptor (R13440, EC 1.97.1.15). Catalysed by 2-(all-trans-polyprenyl)phenol 6-hydroxylase (prephenate) UbiU: KS2013_1419; 2-(all-trans-polyprenyl)phenol 6-hydroxylase (prephenate) UbiV: KS2013_1420.
(7) 2-Methoxy-6-all-trans-polyprenyl-1,4-benzoquinol => 5-Methoxy-2-methyl-3-(all-trans-polyprenyl)benzene-1,4-diol. Reaction R09737 (KS2013_349), as in step 7 of module M00117.
(8) 5-Methoxy-2-methyl-3-(all-trans-polyprenyl)benzene-1,4-diol => 3-Demethylubiquinol. 5-Methoxy-2-methyl-3-(all-trans-polyprenyl)benzene-1,4-diol + Prephenate + Acceptor <=> 3-Demethylubiquinol + Phenylpyruvate + CO2 + Reduced acceptor (R13441, EC 1.97.1.15). Catalysed by 2-(all-trans-polyprenyl)phenol 6-hydroxylase (prephenate) UbiU: KS2013_1419; 2-(all-trans-polyprenyl)phenol 6-hydroxylase (prephenate) UbiV: KS2013_1420.
(9) 3-Demethylubiquinol => Ubiquinol. Reaction R12657 (KS2013_1488), as in step 9 of module M00117.

Further reactions:
* 1,4-Dihydroxy-2-naphthoyl-CoA => 1,4-Dihydroxy-2-naphthoate. 1,4-Dihydroxy-2-naphthoyl-CoA + H2O <=> 1,4-Dihydroxy-2-naphthoate + CoA (R07262, EC 3.1.2.28). Catalysed by 1,4-dihydroxy-2-naphthoyl-CoA hydrolase: KS2013_174.
* Demethylmenaquinol => Menaquinol. Demethylmenaquinol + S-Adenosyl-L-methionine <=> Menaquinol + S-Adenosyl-L-homocysteine (R09736, EC 2.1.1.163). Catalysed by demethylmenaquinone methyltransferase / 2-methoxy-6-polyprenyl-1,4-benzoquinol methylase: KS2013_349.
* Phylloquinone => Phylloquinol. Phylloquinone + NADH + H+ <=> Phylloquinol + NAD+ (R03816, EC 1.6.5.2). Catalysed by NAD(P)H dehydrogenase (quinone): KS2013_1362, KS2013_746.
* Links 2-Polyprenyl-3-methyl-6-methoxy-1,4-benzoquinone and 2-Polyprenyl-3-methyl-5-hydroxy-6-methoxy-1,4-benzoquinone. 2-Polyprenyl-3-methyl-6-methoxy-1,4-benzoquinone + Reduced acceptor + Oxygen <=> 2-Polyprenyl-3-methyl-5-hydroxy-6-methoxy-1,4-benzoquinone + Acceptor + H2O (R08775, EC 1.14.13.-). Catalysed by 3-demethoxyubiquinol 3-hydroxylase: KS2013_2153.
* Menaquinone => Menaquinol. Menaquinone + H+ + NADH <=> Menaquinol + NAD+ (R02964, EC 1.6.5.2). Catalysed by NAD(P)H dehydrogenase (quinone): KS2013_1362, KS2013_746.
* 3-(4-Hydroxyphenyl)pyruvate => Homogentisate. 3-(4-Hydroxyphenyl)pyruvate + Oxygen <=> Homogentisate + CO2 (R02521, EC 1.13.11.27). Catalysed by 4-hydroxyphenylpyruvate dioxygenase: KS2013_1124, KS2013_967.
* 2-Polyprenyl-6-methoxyphenol + Oxygen <=> 2-Polyprenyl-6-methoxy-1,4-benzoquinone + H2O (R08773, EC 1.14.13.-). Catalysed by 2-octaprenyl-6-methoxyphenol hydroxylase: KS2013_154.
* 2-Polyprenyl-6-methoxy-1,4-benzoquinone + S-Adenosyl-L-methionine <=> 2-Polyprenyl-3-methyl-6-methoxy-1,4-benzoquinone + S-Adenosyl-L-homocysteine (R08774). Catalysed by demethylmenaquinone methyltransferase / 2-methoxy-6-polyprenyl-1,4-benzoquinol methylase: KS2013_349.

Other genes on the map:
* KS2013_1421: Sterol-binding domain protein [K24843]
